Organism: Amycolatopsis thermoflava. Proteins placed by automatic annotation (unreviewed entries).

Other members. Genes: EDD35_1344 (A0A3N2GQY9)

Pathway: L-phenylalanine degradation (amino-acid degradation) in Amycolatopsis thermoflava.
